# Two-component system - Mesorhizobium loti NZP2037
KEGG pathway mln02020
Organism: Mesorhizobium loti NZP2037 (Prokaryotes > Bacteria > Alphaproteobacteria > Mesorhizobium)
Derived from the reference map by orthology, which does not show that the pathway is active here.
Class: Environmental Information Processing > Signal transduction

Interactions and regulation (reference wiring, genes placed by orthology):
  Key: -> activation, -| inhibition, => induced expression, =| repressed expression, --- binding, -+- dissociation, ..> indirect effect, -/- lost interaction, ... state change.
  Orthophosphate is linked to A9174_33400 [phoR] (relation type not given)
  A9174_33400 [phoR] -> A9174_07140 [phoB]/A9174_32435 [phoB]/A9174_34770 [phoB] (phosphorylation)
  Potassium cation is linked to A9174_11575 [envZ] (relation type not given)
  A9174_11575 [envZ] -> A9174_11580 [ompR] (phosphorylation)
  Potassium cation -> A9174_09370 [kdpD]
  A9174_09370 [kdpD] -> A9174_09375 [kdpE] (phosphorylation)
  A9174_09375 [kdpE] => A9174_09350 [kdpA]; A9174_09360 [kdpB]; A9174_09365 [kdpC]
  A9174_26650 [tctE] -> A9174_26645 [tctD] (phosphorylation)
  A9174_26645 [tctD] => A9174_09145 [tctA]/A9174_09190 [tctA]; A9174_09150 [tctB]/A9174_09185 [tctB]; A9174_09155 [tctC]/A9174_09180 [tctC]
  A9174_00985 [glnD] -> A9174_23435 [glnB]
  A9174_23435 [glnB] -> A9174_23220 [glnL]
  A9174_23220 [glnL] -> A9174_23215 [glnG] (phosphorylation)
  A9174_23215 [glnG] => A9174_01750 [glnA] group (A9174_01750 [glnA], A9174_05485 [glnA], A9174_09555 [glnA], A9174_13015 [glnA], A9174_23440 [glnA], A9174_23450 [glnA], A9174_29115 [glnA], A9174_29375 [glnA], A9174_34735 [glnA])
  Nitrogen is linked to A9174_23220 [glnL] and A9174_23210 [ntrY] (relation type not given)
  A9174_23210 [ntrY] -> A9174_23205 [ntrX] (phosphorylation)
  A9174_23205 [ntrX] => A9174_32665 [nifA]/A9174_32740 [nifA]
  Succinate/(S)-Malate/L-Aspartate is linked to A9174_29440 [dctB] (relation type not given)
  A9174_29440 [dctB] -> A9174_29435 [dctD]/A9174_32720 [dctD] (phosphorylation)
  A9174_29435 [dctD]/A9174_32720 [dctD] => A9174_29445 [dctA]/A9174_32730 [dctA]
  A9174_01985 [chvG] -> A9174_01980 [chvI] (phosphorylation)
  A9174_27795 [divJ] -> A9174_21550 [pleD]; A9174_21545 [divK] (phosphorylation)
  A9174_21545 [divK] -> A9174_22755 [pleC]/A9174_27600 [pleC]
  A9174_21545 [divK] -| A9174_21895 [cckA] (indirect effect)
  A9174_21895 [cckA] -> A9174_11025 [chpT] (phosphorylation)
  A9174_11025 [chpT] -| A9174_09685 [cpdR] (phosphorylation)
  A9174_11025 [chpT] -> A9174_11015 [ctrA] (phosphorylation)
  A9174_22755 [pleC]/A9174_27600 [pleC] -> A9174_21550 [pleD] (phosphorylation)
  A9174_21550 [pleD] is linked to 3',5'-Cyclic diGMP (relation type not given)
  Oxygen is linked to A9174_15065 [fixL] (relation type not given)
  A9174_15065 [fixL] -> fixJ (phosphorylation)
  fixJ => A9174_32665 [nifA]/A9174_32740 [nifA]; A9174_14910 [fixK]/A9174_15130 [fixK]
  A9174_13790 [rpfG] ..> A9174_09060 [rpoN]/A9174_32610 [rpoN]
  A9174_01055 [regB]/A9174_14155 [regB] -> A9174_01050 [regA]/A9174_14160 [regA] (phosphorylation)
  A9174_01050 [regA]/A9174_14160 [regA] => A9174_00320 [CYC]/A9174_11240 [CYC]/A9174_20950 [CYC]; A9174_32665 [nifA]/A9174_32740 [nifA]; A9174_11415 [UQCRFS1]; A9174_11420 [CYTB]; A9174_11425 [CYC1]; A9174_13755 [ccoN]/A9174_30655 [ccoN]/A9174_34350 [ccoN]; A9174_13750 [ccoO]/A9174_30650 [ccoO]/A9174_34355 [ccoO]; A9174_13745 [ccoQ]/A9174_30645 [ccoQ]/A9174_34360 [ccoQ]; A9174_13740 [ccoP]/A9174_30640 [ccoP]/A9174_34365 [ccoP]; A9174_04255 [cydA]; A9174_04250 [cydB]

Genes:
  A9174_33400: two-component sensor histidine kinase [K07636; EC 2.7.13.3]
  A9174_07140: phosphate regulon transcriptional regulatory protein PhoB [K07657]
  A9174_32435: two-component system response regulator [K07657]
  A9174_34770: transcriptional regulator [K07657]
  A9174_07115: phosphate ABC transporter substrate-binding protein PstS [K02040]
  A9174_11430: phosphatase [K09474; EC 3.1.3.2]
  A9174_11575: two-component sensor histidine kinase [K07638; EC 2.7.13.3]
  A9174_11580: DNA-binding response regulator [K07659]
  A9174_02275: serine protease [K04771; EC 3.4.21.107]
  A9174_18855: serine protease [K04771; EC 3.4.21.107]
  A9174_19705: serine protease [K04771; EC 3.4.21.107]
  A9174_27625: serine protease [K04771; EC 3.4.21.107]
  A9174_35545: protease Do [K04771; EC 3.4.21.107]
  A9174_03385: efflux transporter periplasmic adaptor subunit [K07799]
  A9174_10390: efflux transporter periplasmic adaptor subunit [K07799]
  A9174_18930: efflux transporter periplasmic adaptor subunit [K07799]
  A9174_03390: acriflavine resistance protein B [K07788]
  A9174_10385: multidrug transporter subunit MdtC [K07788]
  A9174_18935: acriflavine resistance protein B [K07788]
  A9174_10380: nodulation protein [K07789]
  A9174_10145: flagellin [K02406]
  A9174_10150: flagellin [K02406]
  A9174_10225: flagellar motor stator protein MotA [K02556]
  A9174_09370: two-component sensor histidine kinase [K07646; EC 2.7.13.3]
  A9174_09375: DNA-binding response regulator [K07667]
  A9174_09350: potassium-transporting ATPase subunit KdpA [K01546]
  A9174_09360: K+-transporting ATPase subunit B [K01547; EC 7.2.2.6]
  A9174_09365: K+-transporting ATPase subunit C [K01548]
  A9174_26650: histidine kinase [K07649; EC 2.7.13.3]
  A9174_26645: DNA-binding response regulator [K07774]
  A9174_09145: hypothetical protein [K07793]
  A9174_09190: tripartite tricarboxylate transporter TctA [K07793]
  A9174_09150: hypothetical protein [K07794]
  A9174_09185: tricarboxylic transporter [K07794]
  A9174_09155: hypothetical protein [K07795]
  A9174_09180: C4-dicarboxylate ABC transporter substrate-binding protein [K07795]
  A9174_25195: heme A synthase [K02259; EC 1.17.99.9]
  A9174_00005: chromosomal replication initiation protein DnaA [K02313]
  A9174_19715: hypothetical protein [K14205; EC 2.3.2.3]
  A9174_01985: histidine kinase [K14980; EC 2.7.13.3]
  A9174_01980: DNA-binding response regulator [K14981]
  A9174_18005: D-alanyl-D-alanine dipeptidase [K08641; EC 3.4.13.22]
  A9174_04615: ATP-binding protein [K01644; EC 4.1.3.34]
  A9174_21370: citrate lyase [K01644; EC 4.1.3.34]
  A9174_31750: citryl-CoA lyase [K01644; EC 4.1.3.34]
  A9174_04095: DNA-binding response regulator [K07684]
  A9174_35790: DNA-binding response regulator [K07684]
  A9174_08960: fatty acid desaturase [K10255; EC 1.14.19.23, 1.14.19.45]
  A9174_08220: pilus assembly protein PilA [K02651]
  A9174_12850: pilin [K02651]
  A9174_12855: pilin [K02651]
  A9174_16485: fimbrial protein [K02651]
  A9174_33590: fimbrial protein [K02651]
  A9174_12845: Flp pilus assembly protein CpaB [K02279]
  A9174_21395: Flp pilus assembly protein CpaB [K02279]
  A9174_33580: Flp pilus assembly protein CpaB [K02279]
  A9174_12840: pilus assembly protein CpaC [K02280]
  A9174_21400: secretin [K02280]
  A9174_33575: pilus assembly protein CpaC [K02280]
  A9174_12815: pilus assembly protein [K02282]
  A9174_21410: response regulator receiver protein [K02282]
  A9174_33565: CtpF protein [K02282]
  A9174_12860: type II secretion system protein E [K02283; EC 7.4.2.8]
  A9174_21415: type II secretion system protein E [K02283; EC 7.4.2.8]
  A9174_33560: protein kinase [K02283; EC 7.4.2.8]
  A9174_12865: type II secretion system protein F [K12510]
  A9174_21420: type II secretion system protein F [K12510]
  A9174_33555: pilus assembly protein [K12510]
  A9174_12870: type II secretion protein F [K12511]
  A9174_21425: type II secretion protein F [K12511]
  A9174_33550: type II secretion system protein [K12511]
  A9174_28055: hypothetical protein [K27080]
  A9174_00985: bifunctional uridylyltransferase/uridylyl-removing protein [K00990; EC 2.7.7.59]
  A9174_23435: transcriptional regulator [K04751]
  A9174_23220: two-component sensor histidine kinase [K07708; EC 2.7.13.3]
  A9174_23215: nitrogen regulation protein NR(I) [K07712]
  A9174_01750: glutamine synthetase [K01915; EC 6.3.1.2]
  A9174_05485: glutamine synthetase [K01915; EC 6.3.1.2]
  A9174_09555: glutamine synthetase [K01915; EC 6.3.1.2]
  A9174_13015: glutamine synthetase [K01915; EC 6.3.1.2]
  A9174_23440: type I glutamate--ammonia ligase [K01915; EC 6.3.1.2]
  A9174_23450: glutamine synthetase [K01915; EC 6.3.1.2]
  A9174_29115: type III glutamate--ammonia ligase [K01915; EC 6.3.1.2]
  A9174_29375: glutamine synthetase [K01915; EC 6.3.1.2]
  A9174_34735: glutamine synthetase [K01915; EC 6.3.1.2]
  A9174_23210: PAS domain-containing sensor histidine kinase [K13598; EC 2.7.13.3]
  A9174_23205: sigma-54-dependent Fis family transcriptional regulator [K13599]
  A9174_32665: nif-specific transcriptional activator NifA [K02584]
  A9174_32740: nif-specific transcriptional activator NifA [K02584]
  A9174_06595: acetyl-CoA acetyltransferase [K00626; EC 2.3.1.9]
  A9174_27945: acetyl-CoA acetyltransferase [K00626; EC 2.3.1.9]
  A9174_30565: acetyl-CoA acetyltransferase [K00626; EC 2.3.1.9]
  A9174_33460: acetyl-CoA acetyltransferase [K00626; EC 2.3.1.9]
  A9174_29440: two-component sensor histidine kinase [K10125; EC 2.7.13.3]
  A9174_29435: Fis family transcriptional regulator [K10126]
  A9174_32720: Fis family transcriptional regulator [K10126]
  A9174_29445: C4-dicarboxylate transporter DctA [K11103]
  A9174_32730: C4-dicarboxylate transporter DctA [K11103]
  A9174_09060: RNA polymerase sigma-54 factor [K03092]
  A9174_32610: RNA polymerase sigma-54 factor [K03092]
  A9174_11020: hypothetical protein [K03413]
  A9174_22755: two-component sensor histidine kinase [K07716; EC 2.7.13.3]
  A9174_27600: PAS domain-containing sensor histidine kinase [K07716; EC 2.7.13.3]
  A9174_21550: PleD family two-component system response regulator [K02488; EC 2.7.7.65]
  A9174_27795: PAS domain-containing sensor histidine kinase [K11357; EC 2.7.13.3]
  A9174_21545: two-component system response regulator [K11443]
  A9174_21895: hybrid sensor histidine kinase/response regulator [K13587; EC 2.7.13.3]
  A9174_11025: histidine phosphotransferase [K13588]
  A9174_11015: DNA-binding response regulator [K13584]
  A9174_09685: MFS transporter [K13589]
  A9174_01660: ABC transporter substrate-binding protein [K11688]
  A9174_01640: C4-dicarboxylate ABC transporter [K11689]
  A9174_01645: C4-dicarboxylate ABC transporter [K11690]
  A9174_15065: PAS domain-containing sensor histidine kinase [K14986; EC 2.7.13.3]
  fixJ (A9174_15060): DNA-binding response regulator [K14987]
  A9174_14910: transcriptional regulator [K15861]
  A9174_15130: transcriptional regulator [K15861]
  A9174_13790: histidine kinase [K13815]
  A9174_23135: Crp/Fnr family transcriptional regulator [K10914]
  A9174_26750: Crp/Fnr family transcriptional regulator [K10914]
  A9174_23960: glutaminase [K01425; EC 3.5.1.2]
  A9174_01055: two-component sensor histidine kinase [K15011; EC 2.7.13.3]
  A9174_14155: histidine kinase [K15011; EC 2.7.13.3]
  A9174_01050: two-component system response regulator [K15012]
  A9174_14160: two-component system response regulator [K15012]
  A9174_11415: ubiquinol-cytochrome c reductase iron-sulfur subunit [K00411; EC 7.1.1.8]
  A9174_11420: cytochrome B [K00412]
  A9174_11425: ribosomal protein P2 [K00413]
  A9174_00320: cytochrome C [K08738]
  A9174_11240: cytochrome C [K08738]
  A9174_20950: cytochrome C [K08738]
  A9174_13755: cytochrome c oxidase, cbb3-type subunit I [K00404; EC 7.1.1.9]
  A9174_30655: cytochrome c oxidase, cbb3-type subunit I [K00404; EC 7.1.1.9]
  A9174_34350: cytochrome c oxidase, cbb3-type subunit I [K00404; EC 7.1.1.9]
  A9174_13750: cytochrome c oxidase, cbb3-type subunit II [K00405]
  A9174_30650: cytochrome c oxidase, cbb3-type subunit II [K00405]
  A9174_34355: cytochrome c oxidase, cbb3-type subunit II [K00405]
  A9174_13745: nitrogen fixation protein FixQ [K00407]
  A9174_30645: nitrogen fixation protein FixQ [K00407]
  A9174_34360: nitrogen fixation protein FixQ [K00407]
  A9174_13740: cytochrome c oxidase, cbb3-type subunit III [K00406]
  A9174_30640: cytochrome c oxidase, cbb3-type subunit III [K00406]
  A9174_34365: cytochrome c oxidase, cbb3-type subunit III [K00406]
  A9174_04255: cytochrome D ubiquinol oxidase subunit I [K00425; EC 7.1.1.7]
  A9174_04250: cytochrome BD ubiquinol oxidase subunit II [K00426; EC 7.1.1.7]
  A9174_20725: transporter [K12340]
  A9174_13945: sugar ABC transporter substrate-binding protein [K01991]
  A9174_25255: sugar ABC transporter substrate-binding protein [K01991]
  A9174_04875: protein tyrosine phosphatase [K25307; EC 3.1.3.48]
  A9174_25250: chain-length determining protein [K16692; EC 2.7.10.3]
  A9174_06395: glycosyl hydrolase [K01179; EC 3.2.1.4]
